GMP biosynthesis in Carex littledalei

Class: Purine metabolism. Proteins placed by automatic annotation (unreviewed entries).

Sub-pathway: GMP from XMP (L-Gln route)
Step 1 of 1: GMP synthase (glutamine-hydrolyzing) (EC 6.3.5.2). Genes: FCM35_KLT20185 (A0A833RID7)
  XMP + L-glutamine + ATP + H2O = GMP + L-glutamate + AMP + diphosphate + 2 H(+) [RHEA:11680]
